Nucleotide excision repair - Taylorella equigenitalis 14/56
KEGG pathway teg03420
Organism: Taylorella equigenitalis 14/56 (Prokaryotes > Bacteria > Betaproteobacteria > Taylorella)
Projected from a reference pathway through KEGG orthologs, so not all of it need apply to this organism.
Class: Genetic Information Processing > Replication and repair

Nucleotide excision repair (NER) is a mechanism to recognize and repair bulky DNA damage caused by compounds, environmental carcinogens, and exposure to UV-light. In humans hereditary defects in the NER pathway are linked to at least three diseases: xeroderma pigmentosum (XP), Cockayne syndrome (CS), and trichothiodystrophy (TTD). The repair of damaged DNA involves at least 30 polypeptides within two different sub-pathways of NER known as transcription-coupled repair (TCR-NER) and global genome repair (GGR-NER). TCR refers to the expedited repair of lesions located in the actively transcribed strand of genes by RNA polymerase II (RNAP II). In GGR-NER the first step of damage recognition involves XPC-hHR23B complex together with XPE complex (in prokaryotes, uvrAB complex). The following steps of GGR-NER and TCR-NER are similar.

Genes
  mfd (KUK_0093): transcription-repair coupling factor [K03723; EC 5.6.2.4]
  uvrA (KUK_0795): subname: full=excinuclease ABC, A subunit [K03701]
  uvrA (KUK_0342): excinuclease ABC, A subunit [K03701]
  uvrB (KUK_0694): UvrABC system protein B [K03702]
  uvrC (KUK_0403): excinuclease ABC, subunit C [K03703]
  uvrD (KUK_1507): DNA helicase II [K03657; EC 5.6.2.4]
  KUK_0881: Putative helicase [K03657; EC 5.6.2.4]
  polA (KUK_0218): DNA polymerase I [K02335; EC 2.7.7.7]
  ligA (KUK_0082): DNA ligase [K01972; EC 6.5.1.2]
